IMP biosynthesis via salvage pathway in Caenorhabditis elegans

Class: Purine metabolism. Proteins placed by automatic annotation (unreviewed entries).

Sub-pathway: IMP from AMP
Step 1 of 1: AMP deaminase (EC 3.5.4.6). Genes: ampd-1 (C34F11.3, D7SFL2)
  AMP + H2O + H(+) = IMP + NH4(+) [RHEA:14777]

Sub-pathway: IMP from hypoxanthine
Step 1 of 1: hypoxanthine phosphoribosyltransferase (EC 2.4.2.8). Genes: hprt-1 (CELE_Y105E8B.5, Q9NF11)
  IMP + diphosphate = hypoxanthine + 5-phospho-alpha-D-ribose 1-diphosphate [RHEA:17973]
